MapMan bin: Secondary metabolism > terpenoids > terpenoid synthesis > carotenoid metabolism > xanthophyll synthesis > NXD1 neoxanthin synthesis cofactor
Species: Ostreococcus lucimarinus
Database: MapMan bin assignment (Mercator4 X4, Ensembl Plants 39)
Identifier: 9.1.3.4.8.6
Parent bin: Secondary metabolism > terpenoids > terpenoid synthesis > carotenoid metabolism > xanthophyll synthesis

Genes assigned to this bin (1):
- OSTLU_28225 (predicted protein)
